Isoleucine, leucine, valine biosynthesis in Rathayibacter toxicus 70137

Genome GCF_000875675.1 (Actinomycetota); 10 of 11 orthologous groups present.

- IlvA, Threonine deaminase (COG1171; EC 4.3.1.19): TI83_RS08355 (WP_027691674.1, 410 aa)
- IlvB, Acetolactate synthase large subunit (COG0028; EC 2.2.1.6): TI83_RS02250 (WP_027692652.1, 184 aa), TI83_RS02865 (WP_051210341.1, 188 aa), TI83_RS04140 (WP_027692352.1, 608 aa), TI83_RS10850 (WP_052493485.1, 695 aa)
- IlvH, Acetolactate synthase small subunit (COG0440; EC 2.2.1.6): TI83_RS04145 (WP_027692351.1, 169 aa)
- IlvC, Ketol-acid reductoisomerase (COG0059; EC 1.1.1.86): TI83_RS04150 (WP_027692350.1, 341 aa)
- IlvD, Dihydroxyacid dehydratase (COG0129; EC 4.2.1.9): TI83_RS04135 (WP_042733948.1, 564 aa)
- LeuA, Isopropylmalate synthase (COG0119; EC 2.3.3.13): TI83_RS02255 (WP_042733831.1, 338 aa), TI83_RS05245 (WP_042734016.1, 590 aa), TI83_RS11000 (WP_081656821.1, 311 aa)
- LeuC, 3-isopropylmalate dehydratase large subunit (COG0065; EC 4.2.1.33): TI83_RS07620 (WP_228453209.1, 477 aa)
- LeuD, 3-isopropylmalate dehydratase small subunit (COG0066; EC 4.2.1.33): TI83_RS07615 (WP_027691553.1, 198 aa)
- IlvE, Branched-chain amino acid aminotransferase (COG0115; EC 2.6.1.42): TI83_RS04200 (WP_042733952.1, 368 aa), TI83_RS07455 (WP_027691526.1, 250 aa)
- AspB, Alanine aminotransferase (COG0436; EC 2.6.1.2): TI83_RS08125 (WP_042734205.1, 369 aa), TI83_RS09770 (WP_027691877.1, 411 aa)
Not found in this genome: TyrB (COG1448)
